Organism: Tripterygium wilfordii
Source: MapMan bin assignment (PLAZA 5.0)

Genes assigned to this bin (20):
TWI56G0671 TWI56G1240 TWI75G0054 TWI56G1398 TWI56G0465 TWI60G1059 TWI18G1226 TWI63G1705 TWI56G1216 TWI75G1727 TWI56G0741 TWI75G1323 TWI56G1219 TWI56G1311 TWI56G0616 TWI23G1278 TWI56G0452 TWI38G0004 TWI56G0893 TWI56G0419

MapMan bin: Protein homeostasis > proteolysis > metallopeptidase activities > M10-class metalloprotease (Matrixin)
Identifier: 19.4.5.3
Parent bin: Protein homeostasis > proteolysis > metallopeptidase activities
